Flp/Tad pili in Candidatus Nitrosoglobus terrae TAO100

Genome GCF_002356115.1 (Gammaproteobacteria); 1 of 12 orthologous groups present.

- TadD, Flp/Tad pilus assembly pilotin TadD, contains TPR repeats (COG5010): TAO_RS03010 (WP_096526557.1, 232 aa)
Not found in this genome: CpaA (COG4960), CpaB (COG3745), CpaC (COG4964), CpaE (COG4963), CpaF (COG4962), Flp (COG3847), RcpB (COG6008), TadB (COG4965), TadC (COG2064), TadE (COG4961), TadF (COG6007)
